Pathway: Monobactam biosynthesis - Bartonella ancashensis
KEGG pathway banc00261
Organism: Bartonella ancashensis (Prokaryotes > Bacteria > Alphaproteobacteria > Bartonella)
The steps and any description are KEGG's general ones. This genome's genes are matched to them by orthology.
Class: Metabolism > Biosynthesis of other secondary metabolites

Monobactams are beta-lactam antibiotics containing a monocyclic beta-lactam nucleus, which is structurally different from penicillin and cephalosporin core structures with another fused ring. This diagram shows biosynthesis of nocardicin A, a naturally occurring monobactam, via the pentapeptide formed by condensation of L-4-hydroxyphenylglycine (L-pHPG), L-arginine and L-serine. Other naturally occurring monobactams are also shown but the biosynthetic pathway is not yet fully characterized. Sulfazecin and other 3-aminomonobactamic acid derivatives are derived from serine or threonine, and tabtoxinine-beta-lactam is a phytotoxin. Aztreonam, a synthetic monobactam originally isolated as SQ 26,180 from Chromobacterium violaceum, is the first clinically used monobactam.

## Reactions
  L-Aspartate => 4-Phospho-L-aspartate. ATP + L-Aspartate <=> ADP + 4-Phospho-L-aspartate (R00480, EC 2.7.2.4). Catalysed by aspartate kinase: PU02_1281.
  Pyruvate + L-Aspartate 4-semialdehyde => (2S,4S)-4-Hydroxy-2,3,4,5-tetrahydrodipicolinate. L-Aspartate 4-semialdehyde + Pyruvate <=> (2S,4S)-4-Hydroxy-2,3,4,5-tetrahydrodipicolinate + H2O (R10147, EC 4.3.3.7). Catalysed by 4-hydroxy-tetrahydrodipicolinate synthase: PU02_1194.
  (2S,4S)-4-Hydroxy-2,3,4,5-tetrahydrodipicolinate => 2,3,4,5-Tetrahydrodipicolinate. 2,3,4,5-Tetrahydrodipicolinate + NAD+ + H2O <=> (2S,4S)-4-Hydroxy-2,3,4,5-tetrahydrodipicolinate + NADH + H+ (R04198, EC 1.17.1.8). Catalysed by 4-hydroxy-tetrahydrodipicolinate reductase: PU02_0712.
  (2S,4S)-4-Hydroxy-2,3,4,5-tetrahydrodipicolinate => 2,3,4,5-Tetrahydrodipicolinate. 2,3,4,5-Tetrahydrodipicolinate + NADP+ + H2O <=> (2S,4S)-4-Hydroxy-2,3,4,5-tetrahydrodipicolinate + NADPH + H+ (R04199, EC 1.17.1.8). Catalysed by 4-hydroxy-tetrahydrodipicolinate reductase: PU02_0712.

## Other genes on the map
  PU02_0113: Aspartate-semialdehyde dehydrogenase [K00133; EC 1.2.1.11]

## Compounds on the reference map, across all species
S-Adenosyl-L-methionine; Pyruvate; L-Aspartate; Sulfate; L-Arginine; L-Serine; L-Tyrosine; L-Threonine; Adenylyl sulfate; L-Aspartate 4-semialdehyde; Isonocardicin A; 3-(4-Hydroxyphenyl)pyruvate; Nocardicin E; Nocardicin A; 4-Phospho-L-aspartate; (S)-4-Hydroxymandelate; 4-Hydroxyphenylglyoxylate; 2,3,4,5-Tetrahydrodipicolinate; N-Acetyl-L-2-amino-6-oxopimelate; L-4-Hydroxyphenylglycine; SQ 26180; Nocardicin C; Isonocardicin C; Nocardicin G; (2S,4S)-4-Hydroxy-2,3,4,5-tetrahydrodipicolinate; C20911; C20912; C20913; C20914; C20915; C20916; Tabtoxin; Tabtoxinine-beta-lactam; Isotabtoxin; Tabtoxinine-delta-lactam; N1-Acetyl-tabtoxinine-beta-lactam; Sulfazecin; MM 42842; 3alpha-Hydroxy-3-aminoacylmonobactamic acid

## Related pathways
  Alanine, aspartate and glutamate metabolism; Glycine, serine and threonine metabolism; Lysine biosynthesis; Phenylalanine, tyrosine and tryptophan biosynthesis
